Organism: Micromonas commoda
Source: MapMan bin assignment (PLAZA 5.0)

Genes assigned to this bin (1):
- MCO11G423

MapMan bin: Protein homeostasis > autophagy > nucleation complexes > regulatory kinase component VPS15
Identifier: 19.3.2.4
Parent bin: Protein homeostasis > autophagy > nucleation complexes
